Regulon: BZIP60 targets
Species: Arabidopsis thaliana
Database: PlantRegMap
Transcription factor gene: AT1G42990
Family: bZIP
Product: basic region/leucine zipper motif 60
Method: promoter motif matches that lie in conserved elements or pass the FunTFBS conservation filter

Targets with a functional binding site (FunTFBS) (10):
AGC2-1, APG5, ASG3, AT1G01225, AT5G51830, ERF2, HDA9, ORP3B, scpl29, SUO

Targets with a motif in a conserved element (130):
AT3G28580, MEE3, AT5G06980, CMPG2, FZL, MEE15, MIPS1, AT3G08790, AT5G04810, AT3G11110, AT5G54540, AT4G23880, AT5G61820, PPa2, AT5G02025, AT5G18200, AT4G24160, ALPHA-VPE, IQD22, MYB3R-3, FH6, PSAE-2, TAS3, AT3G44190, AT3G29230,
AT4G16410, BSK11, BZIP49, AT5G59990, AT3G60490, AT5G05250, AT4G10940, PTAC3, PNC2, DGK2, DGK3, AT3G11100, UGT76C2, WRKY51, AT2G24320, AT3G56770, AT3G01170, AT3G53400, ACS9, AT4G15010, AT2G27480, TAS1B, DHDPS1, AT3G49790, ABCB3,
TCP15, KNAT4, MAPKKK18, CGLD27, AT1G16500, MAPKKK7, HSL1, UPL7, AT1G49850, AT1G65720, AT2G20250, AT3G55520, EXO84B, SRPK4, ALF4, AT5G01070, NAC014, AT5G52220, NIMIN-2, AT2G39400, AT5G22450, AT3G27030, TBL9, AT5G05550, AT3G11800,
GRP14, STV1, AT4G03150, bZIP52, AT5G61830, DHAR2, AER, SRF3, CBF4, CRK3, AT1G03150, SSP5, AT2G23890, KCO3, AT5G25080, AT2G02410, AT3G08780, MAX2, AT1G01230, DOF4.7, AT5G46595, MYB48, SIB1, AT4G15020, AT3G15940,
AT1G21680, AT2G41342, AT1G76600, AUG1, AT4G11030, AT5G13760, AT1G03140, AT4G16030, TRS120, AT3G53402, AT3G59765, AT1G62978, MLP328, MKK10, AT4G26095, AT3G22770, WNK4, TSO1, AT5G25070, AT3G01160, AT1G68670, PIP5K6, AT1G27050, AT5G49990, NAC004,
ACR12, EXL3, AT5G65910, AT3G48240, RTFL19
